Lipoic acid metabolism - Athalia rosae (coleseed sawfly)
KEGG pathway aroa00785
Organism: Athalia rosae (coleseed sawfly) (Eukaryotes > Animals > Insects > Hymenoptera)
Genes are placed on KEGG's reference pathway by orthology. The organism may not use every step.
Class: Metabolism > Metabolism of cofactors and vitamins

## Pyruvate oxidation, pyruvate => acetyl-CoA (module M00307, complete in this genome)
Step 1: Pyruvate + Thiamin diphosphate => 2-(alpha-Hydroxyethyl)thiamine diphosphate. Pyruvate + Thiamin diphosphate <=> 2-(alpha-Hydroxyethyl)thiamine diphosphate + CO2 (R00014, EC 1.2.4.1). Catalysed by pyruvate dehydrogenase E1 component subunit alpha: 105687699; pyruvate dehydrogenase E1 component subunit beta: Pdhb (105688237).
Step 2: 2-(alpha-Hydroxyethyl)thiamine diphosphate + Enzyme N6-(lipoyl)lysine <=> [Dihydrolipoyllysine-residue acetyltransferase] S-acetyldihydrolipoyllysine + Thiamin diphosphate (R03270, EC 1.2.4.1). Catalysed by pyruvate dehydrogenase E1 component subunit alpha: 105687699; pyruvate dehydrogenase E1 component subunit beta: Pdhb.
Step 3: [Dihydrolipoyllysine-residue acetyltransferase] S-acetyldihydrolipoyllysine => Acetyl-CoA + Enzyme N6-(dihydrolipoyl)lysine. Acetyl-CoA + Enzyme N6-(dihydrolipoyl)lysine <=> CoA + [Dihydrolipoyllysine-residue acetyltransferase] S-acetyldihydrolipoyllysine (R02569, EC 2.3.1.12). Catalysed by pyruvate dehydrogenase E2 component (dihydrolipoyllysine-residue acetyltransferase): muc (105687591), 105692911.
- Alternative to steps 1-3: Pyruvate => Acetyl-CoA. Pyruvate + CoA + NAD+ <=> Acetyl-CoA + CO2 + NADH + H+ (R00209, EC 1.2.1.104). Catalysed by pyruvate dehydrogenase E1 component subunit alpha: 105687699; pyruvate dehydrogenase E1 component subunit beta: Pdhb; dihydrolipoyl dehydrogenase: 105691624; pyruvate dehydrogenase E2 component (dihydrolipoyllysine-residue acetyltransferase): muc, 105692911.
Step 4: Enzyme N6-(dihydrolipoyl)lysine <=> Enzyme N6-(lipoyl)lysine. Enzyme N6-(dihydrolipoyl)lysine + NAD+ <=> Enzyme N6-(lipoyl)lysine + NADH + H+ (R07618, EC 1.8.1.4). Catalysed by dihydrolipoyl dehydrogenase: 105691624.

## Glycine cleavage system (module M00621, complete in this genome)
Step 1: Glycine + Lipoylprotein <=> [Protein]-S8-aminomethyldihydrolipoyllysine + CO2 (R03425, EC 1.4.4.2). Catalysed by glycine cleavage system P protein (glycine dehydrogenase): 105687114.
Step 2: [Protein]-S8-aminomethyldihydrolipoyllysine + Tetrahydrofolate <=> Dihydrolipoylprotein + 5,10-Methylenetetrahydrofolate + Ammonia (R04125, EC 2.1.2.10). Catalysed by glycine cleavage system T protein (aminomethyltransferase): 105689165.
Step 3: Dihydrolipoylprotein <=> Lipoylprotein. Dihydrolipoylprotein + NAD+ <=> Lipoylprotein + NADH + H+ (R03815, EC 1.8.1.4). Catalysed by dihydrolipoyl dehydrogenase: 105691624.
Step 4: From the substrate of step 2: Glycine + Tetrahydrofolate => Ammonia + 5,10-Methylenetetrahydrofolate. Glycine + Tetrahydrofolate + NAD+ <=> 5,10-Methylenetetrahydrofolate + Ammonia + CO2 + NADH + H+ (R01221, EC 1.4.1.27). Catalysed by glycine cleavage system P protein (glycine dehydrogenase): 105687114; dihydrolipoyl dehydrogenase: 105691624; glycine cleavage system T protein (aminomethyltransferase): 105689165; glycine cleavage system H protein: ppl (105689426).

## Lipoic acid biosynthesis, animals and bacteria, octanoyl-ACP => dihydrolipoyl-H => dihydrolipoyl-E2 (module M00883, complete in this genome)
Step 1: Octanoyl-[acp] => [Glycine cleavage system H]-N6-octanoyl-L-lysine. Octanoyl-[acp] + Glycine cleavage system H <=> [Glycine cleavage system H]-N6-octanoyl-L-lysine + Acyl-carrier protein (R12428, EC 2.3.1.181). Catalysed by lipoyl(octanoyl) transferase 2: Lipt2 (105684136).
Step 2: [Glycine cleavage system H]-N6-octanoyl-L-lysine => Dihydrolipoylprotein. [Glycine cleavage system H]-N6-octanoyl-L-lysine + [Fe-S] cluster scaffold protein carrying a [4Fe-4S]2+ cluster + 2 S-Adenosyl-L-methionine + 2 Reduced [2Fe-2S] ferredoxin + 8 H+ <=> Dihydrolipoylprotein + [Fe-S] cluster scaffold protein + 2 Hydrogen sulfide + 4 Fe2+ + 2 L-Methionine + 2 5'-Deoxyadenosine + 2 Oxidized [2Fe-2S] ferredoxin (R12424, EC 2.8.1.8). Catalysed by lipoyl synthase: Las (105694122).
Step 3: Dihydrolipoylprotein => Enzyme N6-(dihydrolipoyl)lysine. Dihydrolipoylprotein + Lipoyl-carrier protein E2 <=> Glycine cleavage system H + Enzyme N6-(dihydrolipoyl)lysine (R12432, EC 2.3.1.204). Catalysed by lipoyltransferase 1: Lipt1 (105688328).

## Lipoic acid biosynthesis, plants and bacteria, octanoyl-ACP => dihydrolipoyl-E2/H (module M00881, partly present)
Step 1: Octanoyl-[acp] => [Lipoyl-carrier protein E2]-N6-octanoyl-L-lysine. Octanoyl-[acp] + Lipoyl-carrier protein E2 <=> [Lipoyl-carrier protein E2]-N6-octanoyl-L-lysine + Acyl-carrier protein (R12427, EC 2.3.1.181). Catalysed by lipoyltransferase 1: Lipt1.
Step 2: [Lipoyl-carrier protein E2]-N6-octanoyl-L-lysine => Enzyme N6-(dihydrolipoyl)lysine. [Lipoyl-carrier protein E2]-N6-octanoyl-L-lysine + [Fe-S] cluster scaffold protein carrying a [4Fe-4S]2+ cluster + 2 S-Adenosyl-L-methionine + 2 Reduced [2Fe-2S] ferredoxin + 8 H+ <=> Enzyme N6-(dihydrolipoyl)lysine + [Fe-S] cluster scaffold protein + 2 Hydrogen sulfide + 4 Fe2+ + 2 L-Methionine + 2 5'-Deoxyadenosine + 2 Oxidized [2Fe-2S] ferredoxin (R12423, EC 2.8.1.8). Catalysed by lipoyl synthase: Las.
Step 3: From the substrate of step 1: Octanoyl-[acp] => [Glycine cleavage system H]-N6-octanoyl-L-lysine. Reaction R12428 (Lipt2), as in step 1 of module M00883.
Step 4: [Glycine cleavage system H]-N6-octanoyl-L-lysine => Dihydrolipoylprotein. Reaction R12424 (Las), as in step 2 of module M00883.

## Further reactions
- Links Enzyme N6-(dihydrolipoyl)lysine + 2-Methylpropanoyl-CoA and [Dihydrolipoyllysine-residue (2-methylpropanoyl)transferase] S-(2-methylpropanoyl)dihydrolipoyllysine. 2-Methylpropanoyl-CoA + Enzyme N6-(dihydrolipoyl)lysine <=> CoA + [Dihydrolipoyllysine-residue (2-methylpropanoyl)transferase] S-(2-methylpropanoyl)dihydrolipoyllysine (R02662, EC 2.3.1.168). Catalysed by 2-oxoisovalerate dehydrogenase E2 component (dihydrolipoyl transacylase): Dbct (105687243).
- Links Enzyme N6-(dihydrolipoyl)lysine + (S)-2-Methylbutanoyl-CoA and [Dihydrolipoyllysine-residue (2-methylpropanoyl)transferase] S-(2-methylbutanoyl)dihydrolipoyllysine. (S)-2-Methylbutanoyl-CoA + Enzyme N6-(dihydrolipoyl)lysine <=> CoA + [Dihydrolipoyllysine-residue (2-methylpropanoyl)transferase] S-(2-methylbutanoyl)dihydrolipoyllysine (R03174, EC 2.3.1.168). Catalysed by 2-oxoisovalerate dehydrogenase E2 component (dihydrolipoyl transacylase): Dbct.
- Links Enzyme N6-(dihydrolipoyl)lysine + 3-Methylbutanoyl-CoA and [Dihydrolipoyllysine-residue (2-methylpropanoyl)transferase] S-(3-methylbutanoyl)dihydrolipoyllysine. 3-Methylbutanoyl-CoA + Enzyme N6-(dihydrolipoyl)lysine <=> CoA + [Dihydrolipoyllysine-residue (2-methylpropanoyl)transferase] S-(3-methylbutanoyl)dihydrolipoyllysine (R04097, EC 2.3.1.168). Catalysed by 2-oxoisovalerate dehydrogenase E2 component (dihydrolipoyl transacylase): Dbct.
- 2-Oxoglutarate + Thiamin diphosphate => 3-Carboxy-1-hydroxypropyl-ThPP. 2-Oxoglutarate + Thiamin diphosphate <=> 3-Carboxy-1-hydroxypropyl-ThPP + CO2 (R00621, EC 1.2.4.2). Catalysed by 2-oxoglutarate dehydrogenase E1 component: Nc73EF (105688608), 125501839.
- 3-Carboxy-1-hydroxypropyl-ThPP + Enzyme N6-(lipoyl)lysine <=> [Dihydrolipoyllysine-residue succinyltransferase] S-succinyldihydrolipoyllysine + Thiamin diphosphate (R03316, EC 1.2.4.2). Catalysed by 2-oxoglutarate dehydrogenase E1 component: Nc73EF, 125501839.
- Links Thiamin diphosphate + 3-Methyl-2-oxobutanoic acid and 2-Methyl-1-hydroxypropyl-ThPP. 3-Methyl-2-oxobutanoic acid + Thiamin diphosphate <=> 2-Methyl-1-hydroxypropyl-ThPP + CO2 (R07599, EC 1.2.4.4). Catalysed by 2-oxoisovalerate dehydrogenase E1 component subunit alpha: BckdhA (105683717); 2-oxoisovalerate dehydrogenase E1 component subunit beta: BckdhB (105690842).
- Links 2-Methyl-1-hydroxypropyl-ThPP + Enzyme N6-(lipoyl)lysine and Thiamin diphosphate + [Dihydrolipoyllysine-residue (2-methylpropanoyl)transferase] S-(2-methylpropanoyl)dihydrolipoyllysine. 2-Methyl-1-hydroxypropyl-ThPP + Enzyme N6-(lipoyl)lysine <=> [Dihydrolipoyllysine-residue (2-methylpropanoyl)transferase] S-(2-methylpropanoyl)dihydrolipoyllysine + Thiamin diphosphate (R07600, EC 1.2.4.4). Catalysed by 2-oxoisovalerate dehydrogenase E1 component subunit alpha: BckdhA; 2-oxoisovalerate dehydrogenase E1 component subunit beta: BckdhB.
- Links Thiamin diphosphate + 4-Methyl-2-oxopentanoate and 3-Methyl-1-hydroxybutyl-ThPP. 4-Methyl-2-oxopentanoate + Thiamin diphosphate <=> 3-Methyl-1-hydroxybutyl-ThPP + CO2 (R07601, EC 1.2.4.4). Catalysed by 2-oxoisovalerate dehydrogenase E1 component subunit alpha: BckdhA; 2-oxoisovalerate dehydrogenase E1 component subunit beta: BckdhB.
- Links 3-Methyl-1-hydroxybutyl-ThPP + Enzyme N6-(lipoyl)lysine and Thiamin diphosphate + [Dihydrolipoyllysine-residue (2-methylpropanoyl)transferase] S-(3-methylbutanoyl)dihydrolipoyllysine. 3-Methyl-1-hydroxybutyl-ThPP + Enzyme N6-(lipoyl)lysine <=> [Dihydrolipoyllysine-residue (2-methylpropanoyl)transferase] S-(3-methylbutanoyl)dihydrolipoyllysine + Thiamin diphosphate (R07602, EC 1.2.4.4). Catalysed by 2-oxoisovalerate dehydrogenase E1 component subunit alpha: BckdhA; 2-oxoisovalerate dehydrogenase E1 component subunit beta: BckdhB.
- Links Thiamin diphosphate + (S)-3-Methyl-2-oxopentanoic acid and 2-Methyl-1-hydroxybutyl-ThPP. (S)-3-Methyl-2-oxopentanoic acid + Thiamin diphosphate <=> 2-Methyl-1-hydroxybutyl-ThPP + CO2 (R07603, EC 1.2.4.4). Catalysed by 2-oxoisovalerate dehydrogenase E1 component subunit alpha: BckdhA; 2-oxoisovalerate dehydrogenase E1 component subunit beta: BckdhB.
- Links 2-Methyl-1-hydroxybutyl-ThPP + Enzyme N6-(lipoyl)lysine and Thiamin diphosphate + [Dihydrolipoyllysine-residue (2-methylpropanoyl)transferase] S-(2-methylbutanoyl)dihydrolipoyllysine. 2-Methyl-1-hydroxybutyl-ThPP + Enzyme N6-(lipoyl)lysine <=> [Dihydrolipoyllysine-residue (2-methylpropanoyl)transferase] S-(2-methylbutanoyl)dihydrolipoyllysine + Thiamin diphosphate (R07604, EC 1.2.4.4). Catalysed by 2-oxoisovalerate dehydrogenase E1 component subunit alpha: BckdhA; 2-oxoisovalerate dehydrogenase E1 component subunit beta: BckdhB.
- Thiamin diphosphate + 2-Oxoadipate => 4-Carboxy-1-hydroxybutyryl-ThPP. 2-Oxoadipate + Thiamin diphosphate <=> 4-Carboxy-1-hydroxybutyryl-ThPP + CO2 (R13166, EC 1.2.4.-). Catalysed by 2-oxoadipate dehydrogenase E1 component: 105691195.
- 4-Carboxy-1-hydroxybutyryl-ThPP + Enzyme N6-(lipoyl)lysine <=> [Dihydrolipoyllysine-residue succinyltransferase] S-glutaryldihydrolipoyllysine + Thiamin diphosphate (R13167, EC 1.2.4.-). Catalysed by 2-oxoadipate dehydrogenase E1 component: 105691195.
- [Dihydrolipoyllysine-residue succinyltransferase] S-glutaryldihydrolipoyllysine => Enzyme N6-(dihydrolipoyl)lysine + Glutaryl-CoA. Glutaryl-CoA + Enzyme N6-(dihydrolipoyl)lysine <=> CoA + [Dihydrolipoyllysine-residue succinyltransferase] S-glutaryldihydrolipoyllysine (R02571, EC 2.3.1.61). Catalysed by 2-oxoglutarate dehydrogenase E2 component (dihydrolipoamide succinyltransferase): 105693952.
- [Dihydrolipoyllysine-residue succinyltransferase] S-succinyldihydrolipoyllysine => Succinyl-CoA + Enzyme N6-(dihydrolipoyl)lysine. Succinyl-CoA + Enzyme N6-(dihydrolipoyl)lysine <=> CoA + [Dihydrolipoyllysine-residue succinyltransferase] S-succinyldihydrolipoyllysine (R02570, EC 2.3.1.61). Catalysed by 2-oxoglutarate dehydrogenase E2 component (dihydrolipoamide succinyltransferase): 105693952.
- Lipoyl-AMP => Enzyme N6-(lipoyl)lysine. Lipoyl-AMP + Lipoyl-carrier protein E2 <=> Enzyme N6-(lipoyl)lysine + AMP (R12450). Catalysed by lipoyltransferase 1: Lipt1.

## Modules complete in this genome
- Glycine cleavage system (M00621)
- Pyruvate oxidation, pyruvate => acetyl-CoA (M00307)
- Lipoic acid biosynthesis, eukaryotes, octanoyl-ACP => dihydrolipoyl-H (M00882)
- Lipoic acid biosynthesis, animals and bacteria, octanoyl-ACP => dihydrolipoyl-H => dihydrolipoyl-E2 (M00883)
